MapMan bin: Protein homeostasis > protein repair
Species: Oryza brachyantha
Database: MapMan bin assignment (PLAZA 5.0)
Identifier: 19.5
Parent bin: Protein homeostasis
Child terms with annotated genes: Protein homeostasis > protein repair > protein-L-isoaspartate methyltransferase (2)

Protein homeostasis > protein repair > protein-L-isoaspartate methyltransferase (2):
LOC102718578, LOC102702650
